Nucleotide excision repair - Alkalitalea saponilacus
KEGG pathway asx03420
Organism: Alkalitalea saponilacus (Prokaryotes > Bacteria > Bacteroidota > Alkalitalea)
Genes are placed on KEGG's reference pathway by orthology. The organism may not use every step.
Only part of this genome's gene assignments is listed here.
Class: Genetic Information Processing > Replication and repair

Genes:
CDL62_16765: DNA ligase (NAD(+)) LigA [K01972; EC 6.5.1.2]
CDL62_07960: DNA polymerase I [K02335; EC 2.7.7.7]
CDL62_05205: ATP-dependent DNA helicase [K03657; EC 5.6.2.4]
CDL62_15150: hypothetical protein [K03657; EC 5.6.2.4]
CDL62_00925: excinuclease ABC subunit A [K03701]
uvrA (CDL62_17335): excinuclease ABC subunit A [K03701]
CDL62_14190: excinuclease ABC subunit B [K03702]
CDL62_07895: excinuclease ABC subunit C [K03703]
mfd (CDL62_04120): transcription-repair coupling factor [K03723; EC 5.6.2.4]
